Organism: Pseudomonas endophytica. Proteins placed by automatic annotation (unreviewed entries).

Sub-pathway: carbamoyl phosphate from L-arginine
Step 1 of 2: arginine deiminase (EC 3.5.3.6). Genes: arcA (AQS70_20360, A0A0Q0SRV2)
  L-arginine + H2O = L-citrulline + NH4(+) [RHEA:19597]

Pathway: L-arginine degradation via ADI pathway (amino-acid degradation) in Pseudomonas endophytica.
